UDP-N-acetyl-alpha-D-glucosamine biosynthesis in Polycladomyces abyssicola

Class: Nucleotide-sugar biosynthesis. Proteins placed by automatic annotation (unreviewed entries).

Sub-pathway: UDP-N-acetyl-alpha-D-glucosamine from N-acetyl-alpha-D-glucosamine 1-phosphate
Step 1 of 1: UDP-N-acetylglucosamine diphosphorylase (EC 2.7.7.23); glucosamine-1-phosphate N-acetyltransferase (EC 2.3.1.157). Genes: glmU (JIR001_00660, A0A8D5ZMG9)
  N-acetyl-alpha-D-glucosamine 1-phosphate + UTP + H(+) = UDP-N-acetyl-alpha-D-glucosamine + diphosphate [RHEA:13509]
  alpha-D-glucosamine 1-phosphate + acetyl-CoA = N-acetyl-alpha-D-glucosamine 1-phosphate + CoA + H(+) [RHEA:13725]
